A KEGG organism pathway
Organism: Jatrophihabitans sp. GAS493 (Prokaryotes > Bacteria > Actinomycetota > Jatrophihabitans)
Genes are placed on KEGG's reference pathway by orthology. The organism may not use every step.
Only part of this genome's gene assignments is listed here.

[Genes]
SAMN05892883_3569: DNA polymerase-3 subunit epsilon [K02342; EC 2.7.7.7]
SAMN05892883_1021: single-strand binding protein [K03111]
SAMN05892883_2791: exodeoxyribonuclease V beta subunit [K03582; EC 3.1.11.5]
SAMN05892883_2468: DNA helicase-2/ATP-dependent DNA helicase PcrA [K03657; EC 5.6.2.4]

The pathway described above: Homologous recombination - Jatrophihabitans sp. GAS493
KEGG pathway jat03440
Class: Genetic Information Processing > Replication and repair
